One subsystem of EMBL GEMs Mycobacterium chubuense NBB4, a genome-scale metabolic model of Mycobacterium chubuense NBB4: 8 reactions and 10 genes.
The model file names no subsystems; reactions are grouped by the subsystem or pathway that their identifiers have in BiGG, VMH, KEGG or MetaCyc, so a group may be only a fragment of its pathway.

- Allantoin + H2O -> Allantoate + H+ in the cytosol. Allantoinase (EC 3.5.2.5), encoded by WP_014813857.1 or WP_014816086.1 or WP_014818443.1.
- CO2 + H2O <-> Carbonic acid in the cytosol. Carboxylic acid dissociation, encoded by WP_014817867.1.
- Nicotinamide adenine dinucleotide - reduced + 2 Nitric oxide + 2 O2 -> H+ + Nicotinamide adenine dinucleotide + 2 Nitrate in the cytosol. Nitric oxide dioxygenase (EC 1.14.12.17), encoded by WP_014814435.1 or WP_014814522.1.
- 2 H+ + Nitrate + 2 Reduced ferredoxin -> H2O + Nitrite + 2 Oxidized ferredoxin in the cytosol. Ferredoxin-nitrate reductase (EC 1.7.7.2), encoded by WP_014816370.1.
- 4 H+ + 3 Nicotinamide adenine dinucleotide - reduced + Nitrite -> H2O + 3 Nicotinamide adenine dinucleotide + Ammonium hydroxide in the cytosol. Nitrite reductase (NADH), encoded by WP_014813573.1 and WP_014816582.1 and WP_041781689.1.
- 4 H+ + 3 Nicotinamide adenine dinucleotide phosphate - reduced + Nitrite -> H2O + 3 Nicotinamide adenine dinucleotide phosphate + Ammonium hydroxide in the cytosol. Nitrite reductase (NADPH) (EC 1.7.1.4), encoded by WP_014813573.1 and WP_014816582.1 and WP_041781689.1.
- Nicotinamide adenine dinucleotide phosphate - reduced + 2 Nitric oxide + 2 O2 -> H+ + Nicotinamide adenine dinucleotide phosphate + 2 Nitrate in the cytosol. Nitric oxide dioxygenase (EC 1.14.12.17), encoded by WP_014814435.1 or WP_014814522.1.
- 2 H+ + H2O + (-)-Ureidoglycolate -> CO2 + Glyoxylate + 2 Ammonium in the cytosol. Ureidoglycolate hydrolase (EC 3.5.3.19), no gene assigned.

Subsystem: Nitrogen metabolism